Nicotinate and nicotinamide metabolism in unclassified Lachnospiraceae (metagenomic species pangenome msp_1121)
Subsystem of Gut microbiome atlas model msp_1121, a genome-scale metabolic model of unclassified Lachnospiraceae (metagenomic species pangenome msp_1121). It holds 17 reactions.
The model file names no subsystems; reactions are grouped by the subsystem or pathway that their identifiers have in BiGG, VMH, KEGG or MetaCyc, so a group may be only a fragment of its pathway.

- H2O + NAD -> AMP + Nicotinamide ribonucleotide in the cytosol. NAD+ phosphohydrolase (EC 3.6.1.22, 3.6.1.9), no gene assigned.
- ATP + Nicotinamide ribonucleotide <-> NAD + PPi in the cytosol. ATP:nicotinamide-nucleotide adenylyltransferase (EC 2.7.7.1, 2.7.7.18), no gene assigned.
- H2O + Nicotinamide ribonucleotide -> NH3 + Nicotinate ribonucleotide in the cytosol. Nicotinamide-D-ribonucleotide amidohydrolase (EC 3.5.1.42), no gene assigned.
- PPi + Nicotinate ribonucleotide <-> H+ + PRPP + Niacin in the cytosol. Nicotinate D-ribonucleotide:pyrophosphate phosphoribosyltransferase (EC 2.4.2.11), no gene assigned.
- Phosphate + Nicotinate D-ribonucleoside <-> Niacin + Ribose 1-phosphate in the cytosol. Nicotinate D-ribonucleoside:orthophosphate ribosyltransferase (EC 2.4.2.1), no gene assigned.
- Phosphate + N-Ribosylnicotinamide <-> Nicotinamide + Ribose 1-phosphate in the cytosol. N-Ribosylnicotinamide:orthophosphate ribosyltransferase (EC 2.4.2.1), no gene assigned.
- H2O + Nicotinamide -> NH3 + Niacin in the cytosol. Nicotinamide amidohydrolase (EC 3.5.1.19), no gene assigned.
- ATP + Nicotinate ribonucleotide <-> PPi + Deamido-NAD in the cytosol. ATP:nicotinamide-nucleotide adenylyltransferase (EC 2.7.7.1, 2.7.7.18), no gene assigned.
- H2O + ATP + L-Glutamine + Deamido-NAD -> NAD + PPi + AMP + L-Glutamate in the cytosol. Deamido-NAD+:L-glutamine amido-ligase (AMP-forming) (EC 6.3.5.1), no gene assigned.
- H2O + Deamido-NAD -> AMP + Nicotinate ribonucleotide in the cytosol. Deamino-NAD+ nucleotidohydrolase (EC 3.6.1.9, 3.6.1.22), no gene assigned.
- H2O + Nicotinate ribonucleotide -> Phosphate + H+ + Nicotinate D-ribonucleoside in the cytosol. Nicotinate D-ribonucleotide phosphohydrolase (EC 3.1.3.5), no gene assigned.
- H2O + Nicotinamide ribonucleotide -> Phosphate + H+ + N-Ribosylnicotinamide in the cytosol. Nicotinamide ribonucleotide phosphohydrolase (EC 3.1.3.5), no gene assigned.
- H2O + N-Ribosylnicotinamide -> H+ + D-Ribose + Nicotinamide in the cytosol. N-Ribosylnicotinamide ribohydrolase (EC 3.2.2.1), no gene assigned.
- ATP + NAD -> NADP + ADP in the cytosol. ATP:NAD+ 2'-phosphotransferase (EC 2.7.1.23), no gene assigned.
- O2 + L-Aspartate -> H2O2 + H+ + Iminoaspartate in the cytosol. L-aspartate oxidase (EC 1.4.3.16), no gene assigned.
- NADPH + H+ + 6-Hydroxynicotinate -> H2O + NADP + Niacin in the cytosol. nicotinate:NADP+ 6-oxidoreductase (hydroxylating) (EC 1.17.1.5), no gene assigned.
- 2,3-Dimethylmalate <-> H2O + Dimethylmaleic acid in the cytosol. 2,3-Dimethylmalate hydro-lyase (EC 4.2.1.85), no gene assigned.